Organism: Ferrovibrio terrae. Proteins placed by automatic annotation (unreviewed entries).

Sub-pathway: IMP from 5-formamido-1-(5-phospho-D-ribosyl)imidazole-4-carboxamide
Step 1 of 1: IMP cyclohydrolase (EC 3.5.4.10); phosphoribosylaminoimidazolecarboxamide formyltransferase (EC 2.1.2.3). Genes: purH (FNB15_08285, A0A516H0H2)
  IMP + H2O = 5-formamido-1-(5-phospho-D-ribosyl)imidazole-4-carboxamide [RHEA:18445]
  (6R)-10-formyltetrahydrofolate + 5-amino-1-(5-phospho-beta-D-ribosyl)imidazole-4-carboxamide = 5-formamido-1-(5-phospho-D-ribosyl)imidazole-4-carboxamide + (6S)-5,6,7,8-tetrahydrofolate [RHEA:22192]

Sub-pathway: N(1)-(5-phospho-D-ribosyl)glycinamide from 5-phospho-alpha-D-ribose 1-diphosphate
Step 1 of 2: amidophosphoribosyltransferase (EC 2.4.2.14). Genes: purF (FNB15_14565, A0A516H3S0)
  5-phospho-beta-D-ribosylamine + L-glutamate + diphosphate = 5-phospho-alpha-D-ribose 1-diphosphate + L-glutamine + H2O [RHEA:14905]
Step 2 of 2: phosphoribosylamine--glycine ligase (EC 6.3.4.13). Genes: purD (FNB15_00255, A0A516GWU4)
  5-phospho-beta-D-ribosylamine + glycine + ATP = N(1)-(5-phospho-beta-D-ribosyl)glycinamide + ADP + phosphate + H(+) [RHEA:17453]

Sub-pathway: N(2)-formyl-N(1)-(5-phospho-D-ribosyl)glycinamide from N(1)-(5-phospho-D-ribosyl)glycinamide (10-formyl THF route)
Step 1 of 1: phosphoribosylglycinamide formyltransferase 1 (EC 2.1.2.2). Genes: purN (FNB15_19260, A0A516H6E2)
  N(1)-(5-phospho-beta-D-ribosyl)glycinamide + (6R)-10-formyltetrahydrofolate = N(2)-formyl-N(1)-(5-phospho-beta-D-ribosyl)glycinamide + (6S)-5,6,7,8-tetrahydrofolate + H(+) [RHEA:15053]

Sub-pathway: N(2)-formyl-N(1)-(5-phospho-D-ribosyl)glycinamide from N(1)-(5-phospho-D-ribosyl)glycinamide (formate route)
Step 1 of 1: phosphoribosylglycinamide formyltransferase 2 (EC 6.3.1.21). Genes: purT (FNB15_19655, A0A516H6K1)
  N(1)-(5-phospho-beta-D-ribosyl)glycinamide + formate + ATP = N(2)-formyl-N(1)-(5-phospho-beta-D-ribosyl)glycinamide + ADP + phosphate + H(+) [RHEA:24829]

Sub-pathway: 5-amino-1-(5-phospho-D-ribosyl)imidazole from N(2)-formyl-N(1)-(5-phospho-D-ribosyl)glycinamide
Step 1 of 2: phosphoribosylformylglycinamidine synthase (EC 6.3.5.3). Genes: purS (FNB15_06030, A0A516GZA0), purL (FNB15_06020, A0A516H7E2)
  N(2)-formyl-N(1)-(5-phospho-beta-D-ribosyl)glycinamide + L-glutamine + ATP + H2O = 2-formamido-N(1)-(5-O-phospho-beta-D-ribosyl)acetamidine + L-glutamate + ADP + phosphate + H(+) [RHEA:17129]
Step 1 of 2: phosphoribosylformylglycinamidine synthase (EC 6.3.5.3); glutaminase (EC 3.5.1.2). Genes: purQ (FNB15_06025, A0A516GZU8)
  N(2)-formyl-N(1)-(5-phospho-beta-D-ribosyl)glycinamide + L-glutamine + ATP + H2O = 2-formamido-N(1)-(5-O-phospho-beta-D-ribosyl)acetamidine + L-glutamate + ADP + phosphate + H(+) [RHEA:17129]
  L-glutamine + H2O = L-glutamate + NH4(+) [RHEA:15889]
Step 2 of 2: phosphoribosylformylglycinamidine cyclo-ligase (EC 6.3.3.1). Genes: purM (FNB15_19255, A0A516H7T9)
  2-formamido-N(1)-(5-O-phospho-beta-D-ribosyl)acetamidine + ATP = 5-amino-1-(5-phospho-beta-D-ribosyl)imidazole + ADP + phosphate + H(+) [RHEA:23032]

Sub-pathway: 5-amino-1-(5-phospho-D-ribosyl)imidazole-4-carboxylate from 5-amino-1-(5-phospho-D-ribosyl)imidazole (N5-CAIR route)
Step 1 of 2: 5-(carboxyamino)imidazole ribonucleotide synthase (EC 6.3.4.18). Genes: purK (FNB15_12510, A0A516H2N3)
  5-amino-1-(5-phospho-beta-D-ribosyl)imidazole + hydrogencarbonate + ATP = 5-carboxyamino-1-(5-phospho-D-ribosyl)imidazole + ADP + phosphate + 2 H(+) [RHEA:19317]
Step 2 of 2: 5-(carboxyamino)imidazole ribonucleotide mutase (EC 5.4.99.18). Genes: purE (FNB15_12515, A0A516H2N9)
  5-carboxyamino-1-(5-phospho-D-ribosyl)imidazole + H(+) = 5-amino-1-(5-phospho-D-ribosyl)imidazole-4-carboxylate [RHEA:13193]

Sub-pathway: 5-amino-1-(5-phospho-D-ribosyl)imidazole-4-carboxamide from 5-amino-1-(5-phospho-D-ribosyl)imidazole-4-carboxylate
Step 1 of 2: phosphoribosylaminoimidazolesuccinocarboxamide synthase (EC 6.3.2.6). Genes: purC (FNB15_06035, A0A516GZD1)
  5-amino-1-(5-phospho-D-ribosyl)imidazole-4-carboxylate + L-aspartate + ATP = (2S)-2-[5-amino-1-(5-phospho-beta-D-ribosyl)imidazole-4-carboxamido]succinate + ADP + phosphate + 2 H(+) [RHEA:22628]
Step 2 of 2: adenylosuccinate lyase (EC 4.3.2.2). Genes: FNB15_09390 (A0A516H139)
  (2S)-2-[5-amino-1-(5-phospho-beta-D-ribosyl)imidazole-4-carboxamido]succinate = 5-amino-1-(5-phospho-beta-D-ribosyl)imidazole-4-carboxamide + fumarate [RHEA:23920]
  N(6)-(1,2-dicarboxyethyl)-AMP = fumarate + AMP [RHEA:16853]

Sub-pathway: formate from 10-formyl-5,6,7,8-tetrahydrofolate
Step 1 of 1: formyltetrahydrofolate deformylase (EC 3.5.1.10). Genes: purU (FNB15_15965, A0A516H4I3)
  (6R)-10-formyltetrahydrofolate + H2O = (6S)-5,6,7,8-tetrahydrofolate + formate + H(+) [RHEA:19833]

Pathway: IMP biosynthesis via de novo pathway (purine metabolism) in Ferrovibrio terrae.
